EMBL GEMs Planococcus antarcticus DSM 14505: Butanoate metabolism
Organism: Planococcus antarcticus DSM 14505
4 reactions and 4 genes.
The model file names no subsystems; reactions are grouped by the subsystem or pathway that their identifiers have in BiGG, VMH, KEGG or MetaCyc, so a group may be only a fragment of its pathway.

1. R R  butanediol dehydrogenase, EC 1.1.1.4
   Nicotinamide adenine dinucleotide + R R 2 3 Butanediol ⇌ H+ + Nicotinamide adenine dinucleotide - reduced + R Acetoin  (cytosol)
   Genes: WP_065537244.1

2. Butyrate kinase, EC 2.7.2.7
   ATP + Butyrate (n-C4:0) → ADP + Butanoyl phosphate  (cytosol)
   Genes: WP_006830426.1

3. Phosphate butyryltransferase, EC 2.3.1.19
   Butanoyl-CoA + Phosphate ⇌ Coenzyme A + Butanoyl phosphate  (cytosol)
   Genes: WP_006830428.1

4. HCO3 equilibration reaction, EC 4.2.1.1
   CO2 + H2O ⇌ H+ + Bicarbonate  (cytosol)
   Genes: WP_006830108.1 (can also be spontaneous)

Genes: WP_065537244.1, WP_006830426.1, WP_006830108.1, WP_006830428.1